Exopolysaccharide biosynthesis - Providencia sp. TYF-12
KEGG pathway prov00543
Organism: Providencia sp. TYF-12 (Prokaryotes > Bacteria > Enterobacteria > Providencia)
The steps and any description are KEGG's general ones. This genome's genes are matched to them by orthology.
Only part of this genome's gene assignments is listed here.
Class: Metabolism > Glycan biosynthesis and metabolism

Genes:
  cysE (ABE954_21465): serine O-acetyltransferase [K00640; EC 2.3.1.30]
  wecA (ABE954_20700): UDP-GlcNAc:undecaprenyl-phosphate/decaprenyl-phosphate GlcNAc-1-phosphate transferase [K02851; EC 2.7.8.33, 2.7.8.35]
